Congenital Plasminogen Deficiency
Mus musculus, Rat Genome Database disease ontology annotations

Identifier: DOID:9000667
Synonyms: Hypoplasminogenemia
Parent terms: is a Coagulation Protein Disorders
Evidence codes: ISO sequence orthology

Genes annotated directly (1):
- Plg (plasminogen): ISO from ClinVar PMID:25741868
